Naphthalene degradation - Devosia rhizosphaerae
KEGG pathway dri00626
Organism: Devosia rhizosphaerae (Prokaryotes > Bacteria > Alphaproteobacteria > Devosia)
Derived from the reference map by orthology, which does not show that the pathway is active here.
Only part of this genome's gene assignments is listed here.
Class: Metabolism > Xenobiotics biodegradation and metabolism

Reactions:
- 1-Hydroxymethylnaphthalene => 1-Naphthaldehyde. 1-Hydroxymethylnaphthalene + NAD+ <=> 1-Naphthaldehyde + NADH + H+ (R06917, EC 1.1.1.1). Catalysed by S-(hydroxymethyl)glutathione dehydrogenase / alcohol dehydrogenase: QOV41_14920.
- (2-Naphthyl)methanol => 2-Naphthaldehyde. (2-Naphthyl)methanol + NAD+ <=> 2-Naphthaldehyde + NADH + H+ (R06927, EC 1.1.1.1). Catalysed by S-(hydroxymethyl)glutathione dehydrogenase / alcohol dehydrogenase: QOV41_14920.
